Mismatch repair - Pseudomonas asiatica
KEGG pathway pasi03430
Organism: Pseudomonas asiatica (Prokaryotes > Bacteria > other Gammaproteobacteria > Pseudomonas)
The steps and any description are KEGG's general ones. This genome's genes are matched to them by orthology.
Only part of this genome's gene assignments is listed here.
Class: Genetic Information Processing > Replication and repair

Genes
* sbcB (LG197_28455): exodeoxyribonuclease I [K01141; EC 3.1.11.1]
* ligB (LG197_02530): NAD-dependent DNA ligase LigB [K01972; EC 6.5.1.2]
* ligA (LG197_25050): NAD-dependent DNA ligase LigA [K01972; EC 6.5.1.2]
* dnaE (LG197_11145): DNA polymerase III subunit alpha [K02337; EC 2.7.7.7]
* dnaN (LG197_04950): DNA polymerase III subunit beta [K02338; EC 2.7.7.7]
* LG197_10230: DNA polymerase III subunit chi [K02339; EC 2.7.7.7]
* holA (LG197_01660): DNA polymerase III subunit delta [K02340; EC 2.7.7.7]
* LG197_12715: DNA polymerase III subunit delta' [K02341; EC 2.7.7.7]
* LG197_01505: 3'-5' exonuclease [K02342; EC 2.7.7.7]
* LG197_06900: 3'-5' exonuclease [K02342; EC 2.7.7.7]
* dnaQ (LG197_24380): DNA polymerase III subunit epsilon [K02342; EC 2.7.7.7]
* dnaX (LG197_24995): DNA polymerase III subunit gamma/tau [K02343; EC 2.7.7.7]
* LG197_07595: single-stranded DNA-binding protein [K03111]
* mutS (LG197_11235): DNA mismatch repair protein MutS [K03555]
* mutL (LG197_02170): DNA mismatch repair endonuclease MutL [K03572]
* xseA (LG197_10465): exodeoxyribonuclease VII large subunit [K03601; EC 3.1.11.6]
* LG197_07820: exodeoxyribonuclease VII small subunit [K03602; EC 3.1.11.6]
* uvrD (LG197_04615): DNA helicase II [K03657; EC 5.6.2.4]
* recJ (LG197_10770): single-stranded-DNA-specific exonuclease RecJ [K07462; EC 3.1.-.-]
